RNA biosynthesis > RNA polymerase II-dependent transcription > transcription co-activation > SAGA complex > SPT recruitment module > assembly platform component TRA1
Oryza sativa ssp. indica, MapMan bin assignment (PLAZA 5.0)

Identifier: 15.3.4.3.3.1
Parent bin: RNA biosynthesis > RNA polymerase II-dependent transcription > transcription co-activation > SAGA complex > SPT recruitment module

Genes assigned to this bin (1):
- OsR498G0714853000.01
